L-threonine biosynthesis in Halorubrum cibi

Class: Amino-acid biosynthesis. Proteins placed by automatic annotation (unreviewed entries).

Sub-pathway: L-threonine from L-aspartate
Step 1 of 5: aspartate kinase (EC 2.7.2.4). Genes: SAMN06264867_10136 (A0A521AB80)
  L-aspartate + ATP = 4-phospho-L-aspartate + ADP [RHEA:23776]
Step 4 of 5: homoserine kinase (EC 2.7.1.39). Genes: thrB (SAMN06264867_10159, A0A521ACF7)
  L-homoserine + ATP = O-phospho-L-homoserine + ADP + H(+) [RHEA:13985]
Step 5 of 5: threonine synthase (EC 4.2.3.1). Genes: SAMN06264867_101384 (A0A521AW00), SAMN06264867_1083 (A0A521DUH0)
  O-phospho-L-homoserine + H2O = L-threonine + phosphate [RHEA:10840]

Not placed at a step:
Other members. Genes: SAMN06264867_10135 (A0A521ABA4), SAMN06264867_101151 (A0A521AHE3)
